CTP biosynthesis via de novo pathway in Colwellia chukchiensis

Class: Pyrimidine metabolism. Proteins placed by automatic annotation (unreviewed entries).

Sub-pathway: UDP from UMP (UMPK route)
Step 1 of 1: UMP kinase (EC 2.7.4.22). Genes: pyrH (SAMN05216262_10349, A0A1H7K8A2)
  UMP + ATP = UDP + ADP [RHEA:24400]

Sub-pathway: CTP from UDP
Step 2 of 2: CTP synthase (glutamine hydrolyzing) (EC 6.3.4.2). Genes: pyrG (SAMN05216262_1023, A0A1H7IRK5)
  UTP + L-glutamine + ATP + H2O = CTP + L-glutamate + ADP + phosphate + 2 H(+) [RHEA:26426]
  UTP + NH4(+) + ATP = CTP + ADP + phosphate + 2 H(+) [RHEA:16597]
  L-glutamine + H2O = L-glutamate + NH4(+) [RHEA:15889]
